5-phospho-alpha-D-ribose 1-diphosphate biosynthesis in Leptospira sarikeiensis

Class: Metabolic intermediate biosynthesis. Proteins placed by automatic annotation (unreviewed entries).

Sub-pathway: 5-phospho-alpha-D-ribose 1-diphosphate from D-ribose 5-phosphate (route I)
Step 1 of 1: ribose-phosphate diphosphokinase (EC 2.7.6.1). Genes: prs (EHQ64_05675, A0A4R9KE26)
  D-ribose 5-phosphate + ATP = 5-phospho-alpha-D-ribose 1-diphosphate + AMP + H(+) [RHEA:15609]
